Pathway: Galactose metabolism - Mesorhizobium sp. WSM1497
KEGG pathway mesw00052
Organism: Mesorhizobium sp. WSM1497 (Prokaryotes > Bacteria > Alphaproteobacteria > Mesorhizobium)
Projected from a reference pathway through KEGG orthologs, so not all of it need apply to this organism.
Class: Metabolism > Carbohydrate metabolism

Galactonate degradation, De Ley-Doudoroff pathway, galactonate => glycerate-3P (module M00552, complete in this genome)
1) D-Galactonate => 2-Dehydro-3-deoxy-D-galactonate. D-Galactonate <=> 2-Dehydro-3-deoxy-D-galactonate + H2O (R03033, EC 4.2.1.6). Catalysed by galactonate dehydratase: A9K65_001540, A9K65_011605.
2) 2-Dehydro-3-deoxy-D-galactonate => 2-Dehydro-3-deoxy-6-phospho-D-galactonate. ATP + 2-Dehydro-3-deoxy-D-galactonate <=> ADP + 2-Dehydro-3-deoxy-6-phospho-D-galactonate (R03387, EC 2.7.1.58). Catalysed by 2-dehydro-3-deoxygalactonokinase: A9K65_003690.
3) 2-Dehydro-3-deoxy-6-phospho-D-galactonate => D-Glyceraldehyde 3-phosphate. 2-Dehydro-3-deoxy-6-phospho-D-galactonate <=> Pyruvate + D-Glyceraldehyde 3-phosphate (R01064, EC 4.1.2.21). Catalysed by 2-dehydro-3-deoxyphosphogalactonate aldolase: A9K65_003685.
4) D-Glyceraldehyde 3-phosphate => 3-Phospho-D-glyceroyl phosphate. D-Glyceraldehyde 3-phosphate + Orthophosphate + NAD+ <=> 3-Phospho-D-glyceroyl phosphate + NADH + H+ (R01061, EC 1.2.1.12). Catalysed by glyceraldehyde 3-phosphate dehydrogenase (phosphorylating): A9K65_007165.
5) 3-Phospho-D-glyceroyl phosphate => 3-Phospho-D-glycerate. ATP + 3-Phospho-D-glycerate <=> ADP + 3-Phospho-D-glyceroyl phosphate (R01512, EC 2.7.2.3). Catalysed by phosphoglycerate kinase: A9K65_007155.

UDP-Galf biosynthesis, UDP-Glc => UDP-Galf (module M01004, complete in this genome)
1) UDP-glucose <=> UDP-alpha-D-galactose (R00291, EC 5.1.3.2). Catalysed by UDP-glucose 4-epimerase: A9K65_031935.
2) UDP-alpha-D-galactose <=> UDP-alpha-D-galactofuranose (R00505, EC 5.4.99.9). Catalysed by UDP-galactopyranose mutase: A9K65_034250.

Further reactions
* D-Galactose <=> alpha-D-Galactose (R10619, EC 5.1.3.3). Catalysed by aldose 1-epimerase: A9K65_001515, A9K65_018515, A9K65_028565.
* Galactitol => D-Tagatose. Galactitol + NAD+ <=> D-Tagatose + NADH + H+ (R02928, EC 1.1.1.16). Catalysed by galactitol 2-dehydrogenase / sorbitol dehydrogenase: A9K65_002760.
* D-Tagatose <=> D-Tagatose 6-phosphate. ATP + D-Tagatose <=> ADP + D-Tagatose 6-phosphate (R02927, EC 2.7.1.101). Catalysed by tagatose kinase: A9K65_012740.
* D-Tagatose 6-phosphate <=> D-Tagatose 1,6-bisphosphate. D-Tagatose 6-phosphate + ATP <=> D-Tagatose 1,6-bisphosphate + ADP (R03236, EC 2.7.1.11). Catalysed by ATP-dependent phosphofructokinase / diphosphate-dependent phosphofructokinase: A9K65_002060.
* D-Tagatose 6-phosphate <=> D-Fructose 6-phosphate (R11623, EC 5.1.3.40). Catalysed by D-tagatose 6-phosphate 4-epimerase: A9K65_012735.
* Galactitol => Galactitol 1-phosphate. Galactitol + Protein N(pi)-phospho-L-histidine <=> Galactitol 1-phosphate + Protein histidine (R05570, EC 2.7.1.200). Catalysed by galactitol PTS system EIIA component: A9K65_012535; galactitol PTS system EIIB component: A9K65_012530; galactitol PTS system EIIC component: A9K65_012540.
* D-Galactose => D-Galactono-1,4-lactone. D-Galactose + NAD+ <=> D-Galactono-1,4-lactone + NADH + H+ (R01094, EC 1.1.1.48). Catalysed by D-galactose 1-dehydrogenase: A9K65_019490; galactose dehydrogenase: A9K65_003695.
* D-Galactose => D-Galactono-1,4-lactone. D-Galactose + NADP+ <=> D-Galactono-1,4-lactone + NADPH + H+ (R01097, EC 1.1.1.120, 1.1.1.48). Catalysed by D-galactose 1-dehydrogenase: A9K65_019490; galactose dehydrogenase: A9K65_003695.
* alpha-D-Glucose <=> alpha-D-Glucose 6-phosphate. ATP + alpha-D-Glucose <=> ADP + alpha-D-Glucose 6-phosphate (R01786, EC 2.7.1.2). Catalysed by glucokinase: A9K65_003880; glucokinase: A9K65_028435.
* alpha-D-Galactosyl-(1->3)-1D-myo-inositol <=> D-Galactose + myo-Inositol. alpha-D-Galactosyl-(1->3)-1D-myo-inositol + H2O <=> myo-Inositol + D-Galactose (R01194, EC 3.2.1.22). Catalysed by alpha-galactosidase: A9K65_012370, A9K65_012395.
* Raffinose => Sucrose. Raffinose + H2O <=> D-Galactose + Sucrose (R01103, EC 3.2.1.22). Catalysed by alpha-galactosidase: A9K65_012370, A9K65_012395.
* Sucrose => D-Glucose + D-Fructose. Sucrose + H2O <=> D-Fructose + D-Glucose (R00801, EC 3.2.1.10, 3.2.1.20). Catalysed by oligo-1,6-glucosidase: A9K65_013760; alpha-glucosidase: A9K65_001975, A9K65_013725, A9K65_013730, A9K65_027155.
* Melibiose => D-Galactose + D-Glucose. Melibiose + H2O <=> D-Galactose + D-Glucose (R01101, EC 3.2.1.22). Catalysed by alpha-galactosidase: A9K65_012370, A9K65_012395.
* Stachyose => D-Galactose + Raffinose. Stachyose + H2O <=> Raffinose + D-Galactose (R03634, EC 3.2.1.22). Catalysed by alpha-galactosidase: A9K65_012370, A9K65_012395.
* D-Gal alpha 1->6D-Gal alpha 1->6D-Glucose => Melibiose + D-Galactose. D-Gal alpha 1->6D-Gal alpha 1->6D-Glucose + H2O <=> D-Galactose + Melibiose (R05549, EC 3.2.1.22). Catalysed by alpha-galactosidase: A9K65_012370, A9K65_012395.
* D-Glucose 1-phosphate <=> UDP-glucose. UTP + D-Glucose 1-phosphate <=> Diphosphate + UDP-glucose (R00289, EC 2.7.7.9). Catalysed by UTP--glucose-1-phosphate uridylyltransferase: A9K65_001135, A9K65_009830.
* D-Glucose 1-phosphate <=> alpha-D-Glucose 6-phosphate (R00959, EC 5.4.2.2). Catalysed by phosphoglucomutase: A9K65_021035, A9K65_027165; phosphomannomutase / phosphoglucomutase: A9K65_027095, A9K65_034860.
* 3-beta-D-Galactosyl-sn-glycerol <=> Glycerol + D-Galactose. 3-beta-D-Galactosyl-sn-glycerol + H2O <=> D-Galactose + Glycerol (R01104, EC 3.2.1.22). Catalysed by alpha-galactosidase: A9K65_012370, A9K65_012395.
* Epimelibiose <=> D-Mannose + D-Galactose. Epimelibiose + H2O <=> D-Mannose + D-Galactose (R01329, EC 3.2.1.22). Catalysed by alpha-galactosidase: A9K65_012370, A9K65_012395.
* Melibiitol <=> D-Sorbitol + D-Galactose. Melibiitol + H2O <=> D-Sorbitol + D-Galactose (R02926, EC 3.2.1.22). Catalysed by alpha-galactosidase: A9K65_012370, A9K65_012395.

Compounds on the reference map, across all species
UDP-glucose; D-Glucose; UDP-alpha-D-galactose; D-Fructose 6-phosphate; Sucrose; D-Fructose; D-Glucose 1-phosphate; Glycerone phosphate; Glycerol; D-Glyceraldehyde 3-phosphate; D-Galactose; myo-Inositol; D-Mannose; Lactose; alpha-D-Glucose; alpha-D-Galactose 1-phosphate; Raffinose; D-Glyceraldehyde; alpha-D-Glucose 6-phosphate; D-Sorbitol; D-Tagatose; D-Galactonate; alpha-D-Galactose; D-Tagatose 6-phosphate; D-Galactose 6-phosphate; N-Acetyl-D-galactosamine; 2-Dehydro-3-deoxy-D-galactonate; alpha-D-Galactosyl-(1->3)-1D-myo-inositol; 2-Dehydro-3-deoxy-6-phospho-D-galactonate; Stachyose; Galactitol; D-Galactosamine; D-Galactono-1,5-lactone; D-Galactono-1,4-lactone; UDP-alpha-D-galactofuranose; D-Tagatose 1,6-bisphosphate; Lactose 6'-phosphate; Melibiitol; Epimelibiose; 3-beta-D-Galactosyl-sn-glycerol; Melibiose; D-Gal alpha 1->6D-Gal alpha 1->6D-Glucose; Galactan; Galactitol 1-phosphate; N-Acetyl-D-galactosamine 6-phosphate; D-Galactosamine 6-phosphate

Modules complete in this genome
* Galactonate degradation, De Ley-Doudoroff pathway, galactonate => glycerate-3P (M00552)
* UDP-Galf biosynthesis, UDP-Glc => UDP-Galf (M01004)

Related pathways
* Glycolysis / Gluconeogenesis; Pentose phosphate pathway; Pentose and glucuronate interconversions; Fructose and mannose metabolism; Amino sugar and nucleotide sugar metabolism
